Mureine biosynthesis in Paenibacillus polymyxa SC2

Genome GCF_000164985.3 (Bacilli); 11 of 11 orthologous groups present.

- MurA, UDP-N-acetylglucosamine enolpyruvyl transferase (COG0766; EC 2.5.1.7): PPSC2_RS29425 (WP_013368778.1, 417 aa), PPSC2_RS45310 (WP_013372087.1, 436 aa), PPSC2_RS51945 (WP_013373429.1, 453 aa)
  phosphoenolpyruvate + UDP-N-acetyl-alpha-D-glucosamine = UDP-N-acetyl-3-O-(1-carboxyvinyl)-alpha-D-glucosamine + phosphate
- MurB, UDP-N-acetylmuramate dehydrogenase (COG0812; 1.3.1.98): PPSC2_RS45315 (WP_013372088.1, 301 aa)
  UDP-N-acetyl-alpha-D-muramate + NADP(+) = UDP-N-acetyl-3-O-(1-carboxyvinyl)-alpha-D-glucosamine + NADPH + H(+)
- MurC, UDP-N-acetylmuramate-alanine ligase (COG0773; EC 6.3.2.8): PPSC2_RS48140 (WP_016324656.1, 459 aa), PPSC2_RS56660 (WP_013385838.1, 459 aa)
  UDP-N-acetyl-alpha-D-muramate + L-alanine + ATP = UDP-N-acetyl-alpha-D-muramoyl-L-alanine + ADP + phosphate + H(+)
- MurD, UDP-N-acetylmuramoylalanine-D-glutamate ligase (COG0771; EC 6.3.2.9): PPSC2_RS45330 (WP_013372091.1, 473 aa)
  UDP-N-acetyl-alpha-D-muramoyl-L-alanine + D-glutamate + ATP = UDP-N-acetyl-alpha-D-muramoyl-L-alanyl-D-glutamate + ADP + phosphate + H(+)
- MurE, UDP-N-acetylmuramyl tripeptide synthase (COG0769; EC 6.3.2.13): PPSC2_RS45345 (WP_013372094.1, 495 aa)
  UDP-N-acetyl-alpha-D-muramoyl-L-alanyl-D-glutamate + meso-2,6-diaminopimelate + ATP = UDP-N-acetyl-alpha-D-muramoyl-L-alanyl-gamma-D-glutamyl-meso-2,6-diaminopimelate + ADP + phosphate + H(+)
- MurF, UDP-N-acetylmuramyl pentapeptide synthase (COG0770; EC 6.3.2.10): PPSC2_RS45340 (WP_013372093.1, 467 aa)
  UDP-N-acetyl-alpha-D-muramoyl-L-alanyl-gamma-D-glutamyl-L-lysine + D-alanyl-D-alanine + ATP = UDP-N-acetyl-alpha-D-muramoyl-L-alanyl-gamma-D-glutamyl-L-lysyl-D-alanyl-D-alanine + ADP + phosphate + H(+)
- Rfe, UDP-N-acetylmuramyl pentapeptide phosphotransferase/UDP-N-acetylglucosamine-1-phosphate transferase (COG0472; EC 2.7.8.13): PPSC2_RS45335 (WP_013372092.1, 322 aa), PPSC2_RS51880 (WP_013373415.1, 376 aa)
  UDP-N-acetyl-alpha-D-muramoyl-L-alanyl-gamma-D-glutamyl-L-lysyl-D-alanyl-D-alanine + di-trans,octa-cis-undecaprenyl phosphate = Mur2Ac(oyl-L-Ala-gamma-D-Glu-L-Lys-D-Ala-D-Ala)-di-trans,octa-cis-undecaprenyl diphosphate + UMP
- MurG, UDP-N-acetylglucosamine:LPS N-acetylglucosamine transferase (COG0707; EC 2.4.1.227): PPSC2_RS31610 (WP_014599432.1, 354 aa), PPSC2_RS31885 (WP_013369237.1, 383 aa), PPSC2_RS35735 (WP_014599565.1, 379 aa), PPSC2_RS41490 (WP_013371299.1, 377 aa), PPSC2_RS41500 (WP_013371301.1, 388 aa), PPSC2_RS45320 (WP_013372089.1, 369 aa), PPSC2_RS48630 (WP_013372779.1, 383 aa)
  Mur2Ac(oyl-L-Ala-gamma-D-Glu-L-Lys-D-Ala-D-Ala)-di-trans,octa-cis-undecaprenyl diphosphate + UDP-N-acetyl-alpha-D-glucosamine = beta-D-GlcNAc-(1->4)-Mur2Ac(oyl-L-Ala-gamma-D-Glu-L-Lys-D-Ala-D-Ala)-di-trans,octa-cis-undecaprenyl diphosphate + UDP + H(+)
- MurI, Glutamate racemase (COG0796; EC 5.1.1.3): PPSC2_RS37545 (WP_014599628.1, 271 aa), PPSC2_RS39415 (WP_013370853.1, 284 aa), PPSC2_RS41225 (WP_013371235.1, 262 aa)
  L-glutamate = D-glutamate
- DdlA, D-alanine-D-alanine ligase (COG1181; EC 6.3.2.4): PPSC2_RS32730 (WP_013369426.1, 362 aa), PPSC2_RS40850 (WP_013371154.1, 305 aa)
  2 D-alanine + ATP = D-alanyl-D-alanine + ADP + phosphate + H(+)
- Alr, Alanine racemase (COG0787; EC 5.1.1.1): PPSC2_RS35030 (WP_013369924.1, 398 aa)
  L-alanine = D-alanine
